A KEGG organism pathway
Organism: Candidatus Fukatsuia symbiotica (Prokaryotes > Bacteria > Enterobacteria > Fukatsuia)
Genes are placed on KEGG's reference pathway by orthology. The organism may not use every step.

[Reactions]
  Glycine => L-Serine. 5,10-Methylenetetrahydrofolate + Glycine + H2O <=> Tetrahydrofolate + L-Serine (R00945, EC 2.1.2.1). Catalysed by glycine hydroxymethyltransferase: CCS41_04890.
  Glycine => Ammonia. Glycine + Tetrahydrofolate + NAD+ <=> 5,10-Methylenetetrahydrofolate + Ammonia + CO2 + NADH + H+ (R01221, EC 1.4.1.27). Catalysed by dihydrolipoyl dehydrogenase: lpdA (CCS41_03695).
  (S)-Malate <=> Oxaloacetate. (S)-Malate + NAD+ <=> Oxaloacetate + NADH + H+ (R00342, EC 1.1.1.37). Catalysed by malate dehydrogenase: CCS41_00625.
  L-Glutamate => L-Glutamine. ATP + L-Glutamate + Ammonia <=> ADP + Orthophosphate + L-Glutamine (R00253, EC 6.3.1.2). Catalysed by glutamine synthetase: glnA (CCS41_08205).

This pathway is Glyoxylate and dicarboxylate metabolism - Candidatus Fukatsuia symbiotica.
KEGG pathway fsm00630
Class: Metabolism > Carbohydrate metabolism
